# RNA processing > messenger ribonucleoprotein particle (mRNP) > mRNP export

Organism: Arabidopsis thaliana
Source: MapMan bin assignment (Mercator4 X4, Ensembl Plants 39)

RNA processing > messenger ribonucleoprotein particle (mRNP) > mRNP export > TREX/THO mRNP trafficking complex (13):
THO5 THO2 MOS11 DWA1 AT2G02160 UAP56a THO7 ALY4 AT5G59950 AT5G02530 UAP56b AT1G66260 THO1

RNA processing > messenger ribonucleoprotein particle (mRNP) > mRNP export > TREX-2 mRNP trafficking complex (7):
DSS1(V), EER5, DSS1(I), SAC3B, SAC3A, CEN2, SAC3C

Identifier: 16.9.1
Parent bin: RNA processing > messenger ribonucleoprotein particle (mRNP)
Child terms with annotated genes: RNA processing > messenger ribonucleoprotein particle (mRNP) > mRNP export > TREX/THO mRNP trafficking complex (13); RNA processing > messenger ribonucleoprotein particle (mRNP) > mRNP export > TREX-2 mRNP trafficking complex (7)
